Cell Envelope Biosynthesis in Roseivivax lentus DSM 29430
Subsystem of EMBL GEMs Roseivivax lentus DSM 29430, a genome-scale metabolic model of Roseivivax lentus DSM 29430. It holds 102 reactions and 46 genes.
The model file names no subsystems; reactions are grouped by the subsystem or pathway that their identifiers have in BiGG, VMH, KEGG or MetaCyc, so a group may be only a fragment of its pathway.

reaction | equation | compartment | EC | gene rule | PMID
3-oxoacyl-[acyl-carrier-protein] reductase (n-C4:0) | Acetoacetyl-ACP + H+ + NADPH <=> (3R)-3-Hydroxyacyl-[acyl-carrier protein] + NADP+ | cytosol | 1.1.1.100 | WP_076444860.1 or WP_076447416.1 or WP_076448264.1 or WP_076450604.1 or WP_076451260.1 | -
3-hydroxyacyl-[acyl-carrier-protein] dehydratase (n-C4:0) | (3R)-3-Hydroxyacyl-[acyl-carrier protein] => But-2-enoyl-[acyl-carrier protein] + H2O | cytosol | 4.2.1.58 | WP_076446951.1 or WP_076450457.1 or WP_083950643.1 | -
Enoyl-[acyl-carrier-protein] reductase (NADH) (n-C4:0) | But-2-enoyl-[acyl-carrier protein] + H+ + NADH => Butyryl-ACP (n-C4:0ACP) + NAD+ | cytosol | 2.3.1.- | WP_076445287.1 or WP_076448102.1 | -
3-oxoacyl-[acyl-carrier-protein] synthase (n-C6:0) | Butyryl-ACP (n-C4:0ACP) + H+ + Malonyl-[acyl-carrier protein] => 3-Oxohexanoyl-[acyl-carrier protein] + Acyl carrier protein + CO2 | cytosol | 2.3.1.86 | WP_076445588.1 or WP_076446134.1 or WP_076448022.1 or WP_076448994.1 or WP_076449342.1 or WP_076450448.1 | -
3-oxoacyl-[acyl-carrier-protein] reductase (n-C6:0) | 3-Oxohexanoyl-[acyl-carrier protein] + H+ + NADPH <=> (R)-3-Hydroxyhexanoyl-[acyl-carrier protein] + NADP+ | cytosol | 2.3.1.86 | WP_076444860.1 or WP_076447416.1 or WP_076448264.1 or WP_076450604.1 or WP_076451260.1 | -
3-hydroxyacyl-[acyl-carrier-protein] dehydratase (n-C6:0) | (R)-3-Hydroxyhexanoyl-[acyl-carrier protein] => H2O + Trans-Hex-2-enoyl-[acyl-carrier protein] | cytosol | 4.2.1.59 | WP_076446951.1 or WP_076450457.1 or WP_083950643.1 | -
Enoyl-[acyl-carrier-protein] reductase (NADH) (n-C6:0) | H+ + NADH + Trans-Hex-2-enoyl-[acyl-carrier protein] => Hexanoyl-ACP (n-C6:0ACP) + NAD+ | cytosol | 2.3.1.- | WP_076445287.1 or WP_076448102.1 | -
3-oxoacyl-[acyl-carrier-protein] synthase (n-C8:0) | H+ + Hexanoyl-ACP (n-C6:0ACP) + Malonyl-[acyl-carrier protein] => 3-Oxooctanoyl-[acyl-carrier protein] + Acyl carrier protein + CO2 | cytosol | 2.3.1.86 | WP_076445588.1 or WP_076446134.1 or WP_076448022.1 or WP_076448994.1 or WP_076449342.1 or WP_076450448.1 | -
3-oxoacyl-[acyl-carrier-protein] reductase (n-C8:0) | 3-Oxooctanoyl-[acyl-carrier protein] + H+ + NADPH <=> (R)-3-Hydroxyoctanoyl-[acyl-carrier protein] + NADP+ | cytosol | 2.3.1.86 | WP_076444860.1 or WP_076447416.1 or WP_076448264.1 or WP_076450604.1 or WP_076451260.1 | -
3-hydroxyacyl-[acyl-carrier-protein] dehydratase (n-C8:0) | (R)-3-Hydroxyoctanoyl-[acyl-carrier protein] => H2O + Trans-Oct-2-enoyl-[acyl-carrier protein] | cytosol | 4.2.1.59 | WP_076446951.1 or WP_076450457.1 or WP_083950643.1 | -
Enoyl-[acyl-carrier-protein] reductase (NADH) (n-C8:0) | H+ + NADH + Trans-Oct-2-enoyl-[acyl-carrier protein] => NAD+ + Octanoyl-ACP (n-C8:0ACP) | cytosol | 2.3.1.- | WP_076445287.1 or WP_076448102.1 | -
3-oxoacyl-[acyl-carrier-protein] synthase (n-C10:0) | H+ + Malonyl-[acyl-carrier protein] + Octanoyl-ACP (n-C8:0ACP) => 3-Oxodecanoyl-[acyl-carrier protein] + Acyl carrier protein + CO2 | cytosol | 2.3.1.86 | WP_076445588.1 or WP_076446134.1 or WP_076448022.1 or WP_076448994.1 or WP_076449342.1 or WP_076450448.1 | -
3-oxoacyl-[acyl-carrier-protein] reductase (n-C10:0) | 3-Oxodecanoyl-[acyl-carrier protein] + H+ + NADPH <=> (R)-3-Hydroxydecanoyl-[acyl-carrier protein] + NADP+ | cytosol | 2.3.1.86 | WP_076444860.1 or WP_076447416.1 or WP_076448264.1 or WP_076450604.1 or WP_076451260.1 | -
3-hydroxyacyl-[acyl-carrier-protein] dehydratase (n-C10:0) | (R)-3-Hydroxydecanoyl-[acyl-carrier protein] => H2O + Trans-Dec-2-enoyl-[acyl-carrier protein] | cytosol | 4.2.1.59 | WP_076446951.1 or WP_076450457.1 or WP_083950643.1 | -
Enoyl-[acyl-carrier-protein] reductase (NADH) (n-C10:0) | H+ + NADH + Trans-Dec-2-enoyl-[acyl-carrier protein] => Decanoyl-ACP (n-C10:0ACP) + NAD+ | cytosol | 2.3.1.- | WP_076445287.1 or WP_076448102.1 | -
3-oxoacyl-[acyl-carrier-protein] synthase (n-C12:0) | Decanoyl-ACP (n-C10:0ACP) + H+ + Malonyl-[acyl-carrier protein] => 3-Oxododecanoyl-[acyl-carrier protein] + Acyl carrier protein + CO2 | cytosol | 2.3.1.86 | WP_076445588.1 or WP_076446134.1 or WP_076448022.1 or WP_076448994.1 or WP_076449342.1 or WP_076450448.1 | -
3-oxoacyl-[acyl-carrier-protein] reductase (n-C12:0) | 3-Oxododecanoyl-[acyl-carrier protein] + H+ + NADPH <=> (R)-3-Hydroxydodecanoyl-[acyl-carrier protein] + NADP+ | cytosol | 2.3.1.86 | WP_076444860.1 or WP_076447416.1 or WP_076448264.1 or WP_076450604.1 or WP_076451260.1 | -
3-hydroxyacyl-[acyl-carrier-protein] dehydratase (n-C12:0) | (R)-3-Hydroxydodecanoyl-[acyl-carrier protein] => H2O + Trans-Dodec-2-enoyl-[acyl-carrier protein] | cytosol | 4.2.1.59 | WP_076446951.1 or WP_076450457.1 or WP_083950643.1 | -
Enoyl-[acyl-carrier-protein] reductase (NADH) (n-C12:0) | H+ + NADH + Trans-Dodec-2-enoyl-[acyl-carrier protein] => Dodecanoyl-ACP (n-C12:0ACP) + NAD+ | cytosol | 2.3.1.- | WP_076445287.1 or WP_076448102.1 | -
3-oxoacyl-[acyl-carrier-protein] synthase (n-C14:0) | Dodecanoyl-ACP (n-C12:0ACP) + H+ + Malonyl-[acyl-carrier protein] => 3-Oxotetradecanoyl-[acyl-carrier protein] + Acyl carrier protein + CO2 | cytosol | 2.3.1.86 | WP_076445588.1 or WP_076446134.1 or WP_076448022.1 or WP_076448994.1 or WP_076449342.1 or WP_076450448.1 | -
3-oxoacyl-[acyl-carrier-protein] reductase (n-C14:0) | 3-Oxotetradecanoyl-[acyl-carrier protein] + H+ + NADPH <=> (R)-3-Hydroxytetradecanoyl-[acyl-carrier protein] + NADP+ | cytosol | 2.3.1.86 | WP_076444860.1 or WP_076447416.1 or WP_076448264.1 or WP_076450604.1 or WP_076451260.1 | -
3-hydroxyacyl-[acyl-carrier-protein] dehydratase (n-C14:0) | (R)-3-Hydroxytetradecanoyl-[acyl-carrier protein] => H2O + Trans-Tetradec-2-enoyl-[acyl-carrier protein] | cytosol | 4.2.1.59 | WP_076446951.1 or WP_076450457.1 or WP_083950643.1 | -
Enoyl-[acyl-carrier-protein] reductase (NADH) (n-C14:0) | H+ + NADH + Trans-Tetradec-2-enoyl-[acyl-carrier protein] => Myristoyl-ACP (n-C14:0ACP) + NAD+ | cytosol | 2.3.1.- | WP_076445287.1 or WP_076448102.1 | -
3-oxoacyl-[acyl-carrier-protein] synthase (n-C16:0) | H+ + Malonyl-[acyl-carrier protein] + Myristoyl-ACP (n-C14:0ACP) => 3-Oxohexadecanoyl-[acyl-carrier protein] + Acyl carrier protein + CO2 | cytosol | 2.3.1.86 | WP_076445588.1 or WP_076446134.1 or WP_076448022.1 or WP_076448994.1 or WP_076449342.1 or WP_076450448.1 | -
3-oxoacyl-[acyl-carrier-protein] reductase (n-C16:0) | 3-Oxohexadecanoyl-[acyl-carrier protein] + H+ + NADPH <=> R-3-hydroxypalmitoyl-[acyl-carrier protein] + NADP+ | cytosol | 2.3.1.86 | WP_076444860.1 or WP_076447416.1 or WP_076448264.1 or WP_076450604.1 or WP_076451260.1 | -
3-hydroxyacyl-[acyl-carrier-protein] dehydratase (n-C16:0) | R-3-hydroxypalmitoyl-[acyl-carrier protein] => H2O + Trans-Hexadec-2-enoyl-[acyl-carrier protein] | cytosol | 4.2.1.59 | WP_076446951.1 or WP_076450457.1 or WP_083950643.1 | -
Enoyl-[acyl-carrier-protein] reductase (NADH) (n-C16:0) | H+ + NADH + Trans-Hexadec-2-enoyl-[acyl-carrier protein] => NAD+ + Palmitoyl-ACP (n-C16:0ACP) | cytosol | 1.3.1.9 | WP_076445287.1 or WP_076448102.1 | -
3-oxoacyl-[acyl-carrier-protein] synthase (n-C18:0) | H+ + Malonyl-[acyl-carrier protein] + Palmitoyl-ACP (n-C16:0ACP) => 3-Oxooctadecanoyl-[acyl-carrier protein] + Acyl carrier protein + CO2 | cytosol | 2.3.1.41 | WP_076445588.1 or WP_076446134.1 or WP_076448022.1 or WP_076448994.1 or WP_076449342.1 or WP_076450448.1 | -
3-oxoacyl-[acyl-carrier-protein] reductase (n-C18:0) | 3-Oxooctadecanoyl-[acyl-carrier protein] + H+ + NADPH <=> (R)-3-Hydroxyoctadecanoyl-[acyl-carrier protein] + NADP+ | cytosol | 1.1.1.100 | WP_076444860.1 or WP_076447416.1 or WP_076448264.1 or WP_076450604.1 or WP_076451260.1 | -
3-hydroxyacyl-[acyl-carrier-protein] dehydratase (n-C18:0) | (R)-3-Hydroxyoctadecanoyl-[acyl-carrier protein] => H2O + Trans-octadec-2-enoyl-[acyl-carrier protein] | cytosol | 4.2.1.61 | WP_076446951.1 or WP_076450457.1 or WP_083950643.1 | -
Enoyl-[acyl-carrier-protein] reductase (NADH) (n-C18:0) | H+ + NADH + Trans-octadec-2-enoyl-[acyl-carrier protein] => NAD+ + Octadecanoyl-ACP (n-C18:0ACP) | cytosol | 1.3.1.9 | WP_076445287.1 or WP_076448102.1 | -
Enoyl-[acyl-carrier-protein] reductase (NADPH) (n-C18:0) | H+ + NADPH + Trans-octadec-2-enoyl-[acyl-carrier protein] => NADP+ + Octadecanoyl-ACP (n-C18:0ACP) | cytosol | 1.3.1.10 | WP_076448102.1 | -
Acyl-[acyl-carrier-protein] synthetase  (n-C16:0) | Acyl carrier protein + ATP + Hexadecanoate (n-C16:0) => AMP + Palmitoyl-ACP (n-C16:0ACP) + Diphosphate | cytosol | 6.2.1.20 | - | -
Acyl-[acyl-carrier-protein] synthetase  (n-C18:0) | Acyl carrier protein + ATP + Octadecanoate (n-C18:0) => AMP + Octadecanoyl-ACP (n-C18:0ACP) + Diphosphate | cytosol | 6.2.1.20 | - | -
Enoyl-[acyl-carrier-protein] reductase (NADPH) (n-C16:0) | H+ + NADPH + Trans-Hexadec-2-enoyl-[acyl-carrier protein] => NADP+ + Palmitoyl-ACP (n-C16:0ACP) | cytosol | 1.3.1.10 | WP_076448102.1 | -
Enoyl-[acyl-carrier-protein] reductase (NADPH) (n-C14:0) | H+ + NADPH + Trans-Tetradec-2-enoyl-[acyl-carrier protein] => Myristoyl-ACP (n-C14:0ACP) + NADP+ | cytosol | 2.3.1.86 | WP_076448102.1 | -
Enoyl-[acyl-carrier-protein] reductase (NADPH) (n-C12:0) | H+ + NADPH + Trans-Dodec-2-enoyl-[acyl-carrier protein] => Dodecanoyl-ACP (n-C12:0ACP) + NADP+ | cytosol | 2.3.1.86 | WP_076448102.1 | -
Enoyl-[acyl-carrier-protein] reductase (NADPH) (n-C10:0) | H+ + NADPH + Trans-Dec-2-enoyl-[acyl-carrier protein] => Decanoyl-ACP (n-C10:0ACP) + NADP+ | cytosol | 2.3.1.86 | WP_076448102.1 | -
Trans-2-decenoyl-ACP isomerase | Trans-Dec-2-enoyl-[acyl-carrier protein] <=> Cis-dec-3-enoyl-[acyl-carrier protein] (n-C10:1) | cytosol | - | WP_076446951.1 or WP_076450457.1 | -
3-oxoacyl-[acyl-carrier-protein] synthase (n-C12:1) | Cis-dec-3-enoyl-[acyl-carrier protein] (n-C10:1) + H+ + Malonyl-[acyl-carrier protein] => 3-oxo-cis-dodec-5-enoyl-[acyl-carrier protein] + Acyl carrier protein + CO2 | cytosol | 2.3.1.41 | WP_076445588.1 or WP_076446134.1 or WP_076448022.1 or WP_076448994.1 or WP_076449342.1 or WP_076450448.1 | -
3-oxoacyl-[acyl-carrier-protein] reductase (n-C12:1) | 3-oxo-cis-dodec-5-enoyl-[acyl-carrier protein] + H+ + NADPH => (R)-3-hydroxy-cis-dodec-5-enoyl-[acyl-carrier protein] + NADP+ | cytosol | 1.1.1.100 | WP_076444860.1 or WP_076447416.1 or WP_076448264.1 or WP_076450604.1 or WP_076451260.1 | -
3-hydroxyacyl-[acyl-carrier-protein] dehydratase (n-C12:1) | (R)-3-hydroxy-cis-dodec-5-enoyl-[acyl-carrier protein] => H2O + Trans-3-cis-5-dodecenoyl-[acyl-carrier protein] | cytosol | 4.2.1.61 | WP_076446951.1 or WP_076450457.1 or WP_083950643.1 | -
Enoyl-[acyl-carrier-protein] reductase (NADH) (n-C12:1) | H+ + NADH + Trans-3-cis-5-dodecenoyl-[acyl-carrier protein] => Cis-dodec-5-enoyl-[acyl-carrier protein] (n-C12:1) + NAD+ | cytosol | 1.3.1.9 | WP_076445287.1 or WP_076448102.1 | -
3-oxoacyl-[acyl-carrier-protein] synthase (n-C14:1) | Cis-dodec-5-enoyl-[acyl-carrier protein] (n-C12:1) + H+ + Malonyl-[acyl-carrier protein] => 3-oxo-cis-myristol-7-eoyl-[acyl-carrier protein] + Acyl carrier protein + CO2 | cytosol | 2.3.1.41 | WP_076445588.1 or WP_076446134.1 or WP_076448022.1 or WP_076448994.1 or WP_076449342.1 or WP_076450448.1 | -
3-oxoacyl-[acyl-carrier-protein] reductase (n-C14:1) | 3-oxo-cis-myristol-7-eoyl-[acyl-carrier protein] + H+ + NADPH => (R)-3-hydroxy-cis-myristol-7-eoyl-[acyl-carrier protein] + NADP+ | cytosol | 1.1.1.100 | WP_076444860.1 or WP_076447416.1 or WP_076448264.1 or WP_076450604.1 or WP_076451260.1 | -
3-hydroxyacyl-[acyl-carrier-protein] dehydratase (n-C14:1) | (R)-3-hydroxy-cis-myristol-7-eoyl-[acyl-carrier protein] => H2O + Trans-3-cis-7-myristoleoyl-[acyl-carrier protein] | cytosol | 4.2.1.61 | WP_076446951.1 or WP_076450457.1 or WP_083950643.1 | -
Enoyl-[acyl-carrier-protein] reductase (NADH) (n-C14:1) | H+ + NADH + Trans-3-cis-7-myristoleoyl-[acyl-carrier protein] => NAD+ + Cis-tetradec-7-enoyl-[acyl-carrier protein] (n-C14:1) | cytosol | 1.3.1.9 | WP_076445287.1 or WP_076448102.1 | -
3-oxoacyl-[acyl-carrier-protein] synthase (n-C16:1) | H+ + Malonyl-[acyl-carrier protein] + Cis-tetradec-7-enoyl-[acyl-carrier protein] (n-C14:1) => 3-oxo-cis-palm-9-eoyl-[acyl-carrier protein] + Acyl carrier protein + CO2 | cytosol | 2.3.1.41 | WP_076445588.1 or WP_076446134.1 or WP_076448022.1 or WP_076448994.1 or WP_076449342.1 or WP_076450448.1 | -
3-oxoacyl-[acyl-carrier-protein] reductase (n-C16:1) | 3-oxo-cis-palm-9-eoyl-[acyl-carrier protein] + H+ + NADPH => (R)-3-hydroxy-cis-palm-9-eoyl-[acyl-carrier protein] + NADP+ | cytosol | 1.1.1.100 | WP_076444860.1 or WP_076447416.1 or WP_076448264.1 or WP_076450604.1 or WP_076451260.1 | -
3-hydroxyacyl-[acyl-carrier-protein] dehydratase (n-C16:1) | (R)-3-hydroxy-cis-palm-9-eoyl-[acyl-carrier protein] => H2O + Trans-3-cis-9-palmitoleoyl-[acyl-carrier protein] | cytosol | 4.2.1.61 | WP_076446951.1 or WP_076450457.1 or WP_083950643.1 | -
Enoyl-[acyl-carrier-protein] reductase (NADH) (n-C16:1) | H+ + NADH + Trans-3-cis-9-palmitoleoyl-[acyl-carrier protein] => Cis-hexadec-9-enoyl-[acyl-carrier protein] (n-C16:1) + NAD+ | cytosol | 1.3.1.9 | WP_076445287.1 or WP_076448102.1 | -
3-oxoacyl-[acyl-carrier-protein] synthase (n-C18:1) | H+ + Cis-hexadec-9-enoyl-[acyl-carrier protein] (n-C16:1) + Malonyl-[acyl-carrier protein] => 3-oxo-cis-vacc-11-enoyl-[acyl-carrier protein] + Acyl carrier protein + CO2 | cytosol | 2.3.1.179 | WP_076445588.1 or WP_076446134.1 or WP_076448022.1 or WP_076448994.1 or WP_076449342.1 or WP_076450448.1 | -
3-oxoacyl-[acyl-carrier-protein] reductase (n-C18:1) | 3-oxo-cis-vacc-11-enoyl-[acyl-carrier protein] + H+ + NADPH => (R)-3-hydroxy-cis-vacc-11-enoyl-[acyl-carrier protein] + NADP+ | cytosol | 1.1.1.100 | WP_076444860.1 or WP_076447416.1 or WP_076448264.1 or WP_076450604.1 or WP_076451260.1 | -
3-hydroxyacyl-[acyl-carrier-protein] dehydratase (n-C18:1) | (R)-3-hydroxy-cis-vacc-11-enoyl-[acyl-carrier protein] => H2O + Trans-3-cis-11-vacceoyl-[acyl-carrier protein] | cytosol | 4.2.1.61 | WP_076446951.1 or WP_076450457.1 or WP_083950643.1 | -
Enoyl-[acyl-carrier-protein] reductase (NADH) (n-C18:1) | H+ + NADH + Trans-3-cis-11-vacceoyl-[acyl-carrier protein] => NAD+ + Cis-octadec-11-enoyl-[acyl-carrier protein] (n-C18:1) | cytosol | 1.3.1.9 | WP_076445287.1 or WP_076448102.1 | -
Enoyl-[acyl-carrier-protein] reductase (NADPH) (n-C18:1) | H+ + NADPH + Trans-3-cis-11-vacceoyl-[acyl-carrier protein] => NADP+ + Cis-octadec-11-enoyl-[acyl-carrier protein] (n-C18:1) | cytosol | 1.3.1.10 | WP_076448102.1 | -
Enoyl-[acyl-carrier-protein] reductase (NADPH) (n-C16:1) | H+ + NADPH + Trans-3-cis-9-palmitoleoyl-[acyl-carrier protein] => Cis-hexadec-9-enoyl-[acyl-carrier protein] (n-C16:1) + NADP+ | cytosol | 1.3.1.10 | WP_076448102.1 | -
Enoyl-[acyl-carrier-protein] reductase (NADPH) (n-C14:1) | H+ + NADPH + Trans-3-cis-7-myristoleoyl-[acyl-carrier protein] => NADP+ + Cis-tetradec-7-enoyl-[acyl-carrier protein] (n-C14:1) | cytosol | 1.3.1.10 | WP_076448102.1 | -
Enoyl-[acyl-carrier-protein] reductase (NADPH) (n-C12:1) | H+ + NADPH + Trans-3-cis-5-dodecenoyl-[acyl-carrier protein] => Cis-dodec-5-enoyl-[acyl-carrier protein] (n-C12:1) + NADP+ | cytosol | 1.3.1.10 | WP_076448102.1 | -
Enoyl-[acyl-carrier-protein] reductase (NADPH) (n-C8:0) | H+ + NADPH + Trans-Oct-2-enoyl-[acyl-carrier protein] => NADP+ + Octanoyl-ACP (n-C8:0ACP) | cytosol | 2.3.1.86 | WP_076448102.1 | -
Enoyl-[acyl-carrier-protein] reductase (NADPH) (n-C6:0) | H+ + NADPH + Trans-Hex-2-enoyl-[acyl-carrier protein] => Hexanoyl-ACP (n-C6:0ACP) + NADP+ | cytosol | 2.3.1.86 | WP_076448102.1 | -
Enoyl-[acyl-carrier-protein] reductase (NADPH) (n-C4:0) | But-2-enoyl-[acyl-carrier protein] + H+ + NADPH => Butyryl-ACP (n-C4:0ACP) + NADP+ | cytosol | 2.3.1.86 | WP_076448102.1 | -
D-alanine-D-alanine ligase (reversible) | 2 D-Alanine + ATP <=> ADP + D-Alanyl-D-alanine + H+ + Phosphate | cytosol | 6.3.2.4 | WP_076445728.1 | -
UDP-N-acetylmuramoyl-L-alanyl-D-glutamyl-meso-2,6-diaminopimeloyl-D-alanyl-D-alanine synthetase | D-Alanyl-D-alanine + ATP + UDP-N-acetylmuramoyl-L-alanyl-D-gamma-glutamyl-meso-2,6-diaminopimelate => ADP + H+ + Phosphate + UDP-N-acetylmuramoyl-L-alanyl-D-glutamyl-meso-2,6-diaminopimeloyl-D-alanyl-D-alanine | cytosol | 6.3.2.10 | WP_076449392.1 | -
Phospho-N-acetylmuramoyl-pentapeptide-transferase (meso-2,6-diaminopimelate) | Undecaprenyl phosphate + UDP-N-acetylmuramoyl-L-alanyl-D-glutamyl-meso-2,6-diaminopimeloyl-D-alanyl-D-alanine => Undecaprenyl-diphospho-N-acetylmuramoyl-L-alanyl-D-glutamyl-meso-2,6-diaminopimeloyl-D-alanyl-D-alanine + UMP | cytosol | 2.7.8.13 | WP_076449390.1 | -
UDP-N-acetylglucosamine-N-acetylmuramyl-(pentapeptide)pyrophosphoryl-undecaprenol N-acetylglucosamine transferase | UDP-N-acetyl-D-glucosamine + Undecaprenyl-diphospho-N-acetylmuramoyl-L-alanyl-D-glutamyl-meso-2,6-diaminopimeloyl-D-alanyl-D-alanine => H+ + Undecaprenyl-diphospho-N-acetylmuramoyl-(N-acetylglucosamine)-L-ala-D-glu-meso-2,6-diaminopimeloyl-D-ala-D-ala + UDP | cytosol | 2.4.1.227 | WP_076445718.1 | -
Fatty-acid-CoA ligase (decanoate transport via vectoral Co-A coupling) | ATP [cytosol] + CoA [cytosol] + Decanoate (n-C10:0) [periplasm] + H+ [periplasm] => AMP [cytosol] + Decanoyl-CoA (n-C10:0CoA) [cytosol] + H+ [cytosol] + Diphosphate [cytosol] | several | - | WP_076445289.1 or WP_076447477.1 | -
Fatty-acid-CoA ligase (dodecanoate transport via vectoral Co-A coupling) | ATP [cytosol] + CoA [cytosol] + Dodecanoate (n-C12:0) [periplasm] + H+ [periplasm] => AMP [cytosol] + Dodecanoyl-CoA (n-C12:0CoA) [cytosol] + H+ [cytosol] + Diphosphate [cytosol] | several | - | WP_076445289.1 or WP_076447477.1 | -
Fatty-acid-CoA ligase (tetradecanoate transport via vectoral Co-A coupling) | ATP [cytosol] + CoA [cytosol] + H+ [periplasm] + Tetradecanoate (n-C14:0) [periplasm] => AMP [cytosol] + H+ [cytosol] + Diphosphate [cytosol] + Tetradecanoyl-CoA (n-C14:0CoA) [cytosol] | several | - | WP_076445289.1 or WP_076447477.1 | -
Fatty-acid-CoA ligase (tetradecenoate transport via vectoral Co-A coupling) | ATP [cytosol] + CoA [cytosol] + H+ [periplasm] + Tetradecenoate (n-C14:1) [periplasm] => AMP [cytosol] + H+ [cytosol] + Diphosphate [cytosol] + Tetradecenoyl-CoA (n-C14:1CoA) [cytosol] | several | - | WP_076447477.1 | -
Fatty-acid-CoA ligase (hexadecanoate transport via vectoral Co-A coupling) | ATP [cytosol] + CoA [cytosol] + H+ [periplasm] + Hexadecanoate (n-C16:0) [periplasm] => AMP [cytosol] + H+ [cytosol] + Palmitoyl-CoA (n-C16:0CoA) [cytosol] + Diphosphate [cytosol] | several | - | WP_076445289.1 or WP_076447477.1 | -
Fatty-acid-CoA ligase (hexadecenoate transport via vectoral Co-A coupling) | ATP [cytosol] + CoA [cytosol] + H+ [periplasm] + Hexadecenoate (n-C16:1) [periplasm] => AMP [cytosol] + H+ [cytosol] + Hexadecenoyl-CoA (n-C16:1CoA) [cytosol] + Diphosphate [cytosol] | several | - | WP_076447477.1 | -
Fatty-acid-CoA ligase (octadecanoate transport via vectoral Co-A coupling) | ATP [cytosol] + CoA [cytosol] + H+ [periplasm] + Octadecanoate (n-C18:0) [periplasm] => AMP [cytosol] + H+ [cytosol] + Diphosphate [cytosol] + Stearoyl-CoA (n-C18:0CoA) [cytosol] | several | - | WP_076447477.1 | -
Fatty-acid-CoA thioesterase (octadecanoate) | H2O + Stearoyl-CoA (n-C18:0CoA) => CoA + H+ + Octadecanoate (n-C18:0) | cytosol | 3.1.2.2 | - | -
Fatty-acid-CoA ligase (octadecenoate transport via vectoral Co-A coupling) | ATP [cytosol] + CoA [cytosol] + H+ [periplasm] + Octadecenoate (n-C18:1) [periplasm] => AMP [cytosol] + H+ [cytosol] + Octadecenoyl-CoA (n-C18:1CoA) [cytosol] + Diphosphate [cytosol] | several | - | WP_076447477.1 | -
Fatty-acid-CoA ligase (hexanoate transport via vectoral Co-A coupling) | ATP [cytosol] + CoA [cytosol] + H+ [periplasm] + Hexanoate (n-C6:0) [periplasm] => AMP [cytosol] + H+ [cytosol] + Hexanoyl-CoA (n-C6:0CoA) [cytosol] + Diphosphate [cytosol] | several | - | WP_076445289.1 or WP_076447477.1 | -
Fatty-acid-CoA ligase (octanoate transport via vectoral Co-A coupling) | ATP [cytosol] + CoA [cytosol] + H+ [periplasm] + Octanoate (n-C8:0) [periplasm] => AMP [cytosol] + H+ [cytosol] + Octanoyl-CoA (n-C8:0CoA) [cytosol] + Diphosphate [cytosol] | several | - | WP_076445289.1 or WP_076447477.1 | -
Glucosamine-1-phosphate N-acetyltransferase | Acetyl-CoA + D-Glucosamine 1-phosphate => N-Acetyl-D-glucosamine 1-phosphate + CoA + H+ | cytosol | 2.3.1.157 | WP_076445945.1 | -
UDP-N-acetylglucosamine diphosphorylase | N-Acetyl-D-glucosamine 1-phosphate + H+ + UTP => Diphosphate + UDP-N-acetyl-D-glucosamine | cytosol | 2.7.7.23 | WP_076445945.1 | -
UDP-N-acetylglucosamine 1-carboxyvinyltransferase | Phosphoenolpyruvate + UDP-N-acetyl-D-glucosamine => Phosphate + UDP-N-acetyl-3-O-(1-carboxyvinyl)-D-glucosamine | cytosol | 2.5.1.7 | WP_076446298.1 | -
UDP-N-acetylenolpyruvoylglucosamine reductase | H+ + NADPH + UDP-N-acetyl-3-O-(1-carboxyvinyl)-D-glucosamine => NADP+ + UDP-N-acetylmuramate | cytosol | 1.3.1.98 | WP_076445726.1 | -
UDP-N-acetylmuramoyl-L-alanine synthetase | L-Alanine + ATP + UDP-N-acetylmuramate => ADP + H+ + Phosphate + UDP-N-acetylmuramoyl-L-alanine | cytosol | 6.3.2.8 | WP_076445720.1 | -
UDP-N-acetylmuramoyl-L-alanyl-D-glutamate synthetase | ATP + D-Glutamate + UDP-N-acetylmuramoyl-L-alanine => ADP + H+ + Phosphate + UDP-N-acetylmuramoyl-L-alanyl-D-glutamate | cytosol | 6.3.2.9 | WP_076449389.1 | -
UDP-N-acetylmuramoyl-L-alanyl-D-glutamyl-meso-2,6-diaminopimelate synthetase | Meso-2,6-Diaminoheptanedioate + ATP + UDP-N-acetylmuramoyl-L-alanyl-D-glutamate => ADP + H+ + Phosphate + UDP-N-acetylmuramoyl-L-alanyl-D-gamma-glutamyl-meso-2,6-diaminopimelate | cytosol | 6.3.2.13 | WP_076449465.1 | -
Alpha-D-glucose cytidylyltransferase | CTP + D-Glucose 1-phosphate + H+ <=> Diphosphate + CDP-glucose | cytosol | 2.7.7.33 | WP_076451176.1 | -
CDP glucose 4 6 dehydratase | CDP-glucose => H2O + CDP-4-dehydro-6-deoxy-D-glucose | cytosol | 4.2.1.45 | - | -
CDP 4 dehydro 6 deoxyglucose reductase | H+ + NADH + CDP-4-dehydro-6-deoxy-D-glucose => H2O + NAD+ + CDP-4-dehydro-3-6-dideoxy-D-glucose | cytosol | - | - | -
CDP abequose synthase | H+ + NADH + CDP-4-dehydro-3-6-dideoxy-D-glucose => NAD+ + CDP-abequose | cytosol | - | - | -
Glucose-1-phosphate thymidylyltransferase | DTTP + D-Glucose 1-phosphate + H+ => DTDPglucose + Diphosphate | cytosol | 2.7.7.24 | WP_076450735.1 or WP_076451176.1 | -
DTDPglucose 4,6-dehydratase | DTDPglucose => DTDP-4-dehydro-6-deoxy-D-glucose + H2O | cytosol | 4.2.1.46 | WP_076450739.1 or WP_083950733.1 | -
DTDP-4-dehydrorhamnose 3,5-epimerase | DTDP-4-dehydro-6-deoxy-D-glucose => DTDP-4-dehydro-6-deoxy-L-mannose | cytosol | 5.1.3.13 | WP_076451305.1 | -
DTDP-4-dehydrorhamnose reductase | DTDP-4-dehydro-6-deoxy-L-mannose + H+ + NADPH => DTDP-L-rhamnose + NADP+ | cytosol | 1.1.1.133 | WP_076450737.1 | -
UTP-glucose-1-phosphate uridylyltransferase (irreversible) | D-Glucose 1-phosphate + H+ + UTP => Diphosphate + UDPglucose | cytosol | 2.7.7.9 | WP_076444318.1 | -
UDPglucose 6-dehydrogenase | H2O + 2 NAD+ + UDPglucose => 3 H+ + 2 NADH + UDP-D-glucuronate | cytosol | 1.1.1.22 | WP_076451288.1 | -
Glutamine-fructose-6-phosphate transaminase | D-Fructose 6-phosphate + L-Glutamine => D-Glucosamine 6-phosphate + L-Glutamate | cytosol | 2.6.1.16 | WP_076445943.1 | -
Phosphoglucosamine mutase | D-Glucosamine 1-phosphate <=> D-Glucosamine 6-phosphate | cytosol | 5.4.2.10 | WP_076446989.1 | -
Glutamate racemase | D-Glutamate <=> L-Glutamate | cytosol | 5.1.1.3 | WP_076446164.1 | -
Mannose-1-phosphate guanylyltransferase (GDP) | GDP + H+ + D-Mannose 1-phosphate => GDP-D-mannose + Phosphate | cytosol | 2.7.7.22 | WP_076449483.1 or WP_076449726.1 or WP_083950668.1 | -
Myo-inositol 1-phosphatase | H2O + 1D-myo-Inositol 1-phosphate => Myo-Inositol + Phosphate | cytosol | 3.1.3.25 | WP_076445848.1 or WP_076447778.1 or WP_076450474.1 | -
O-antigen Acetyl-Transferase | Acetyl-CoA + Undecaprenyl diphosphate galactose-rhamnose-mannose-abequose => CoA + Undecaprenyl diphosphate galactose-rhamnose-mannose-abequose-acetyl | cytosol | - | - | -
Undecaprenyl-diphosphatase | H2O + Undecaprenyl diphosphate => H+ + Phosphate + Undecaprenyl phosphate | cytosol | - | WP_076444644.1 | -
Undecaprenyl-diphosphatase (periplasm) | H2O + Undecaprenyl diphosphate => H+ + Phosphate + Undecaprenyl phosphate | extracellular space | - | WP_076444644.1 | -